Regulon: Potri.006G020700 targets
Species: Populus trichocarpa
Database: PlantRegMap
Method: promoter motif matches that lie in conserved elements or pass the FunTFBS conservation filter

Targets with a functional binding site (FunTFBS) (59):
Potri.001G062000, Potri.001G223100, Potri.001G334500, Potri.001G399700, Potri.001G415200, Potri.002G081400, Potri.002G154400, Potri.003G001200, Potri.003G046100, Potri.003G091600, Potri.003G099800, Potri.003G107000, Potri.003G122800, Potri.003G165800, Potri.003G175700, Potri.004G047600, Potri.004G061500, Potri.004G163800, Potri.004G172500, Potri.005G053800, Potri.005G192900, Potri.005G218200, Potri.005G245800, Potri.006G055200, Potri.006G140900,
Potri.006G196100, Potri.006G224800, Potri.006G226900, Potri.007G088900, Potri.008G092000, Potri.008G134000, Potri.008G192000, Potri.008G193900, Potri.009G062200, Potri.009G076900, Potri.009G087400, Potri.009G125400, Potri.010G080600, Potri.011G069400, Potri.011G070900, Potri.011G103700, Potri.011G169200, Potri.013G041300, Potri.014G012600, Potri.014G024100, Potri.014G117300, Potri.015G091200, Potri.016G063200, Potri.016G092300, Potri.016G137900,
Potri.017G085200, Potri.017G117900, Potri.018G001800, Potri.018G099800, Potri.018G112200, Potri.019G037300, Potri.019G090700, Potri.019G104600, Potri.T137400

Targets with a motif in a conserved element (111):
Potri.001G019900, Potri.001G049400, Potri.001G051700, Potri.001G060600, Potri.001G064000, Potri.001G065200, Potri.001G148700, Potri.001G152800, Potri.001G199700, Potri.001G201500, Potri.001G202900, Potri.001G257000, Potri.001G281600, Potri.001G285700, Potri.001G305100, Potri.001G316000, Potri.001G351000, Potri.001G404100, Potri.001G464300, Potri.002G002000, Potri.002G006300, Potri.002G079100, Potri.002G090400, Potri.002G135400, Potri.002G164500,
Potri.002G167300, Potri.002G204100, Potri.002G257800, Potri.003G101500, Potri.003G200600, Potri.004G003800, Potri.004G204300, Potri.005G015600, Potri.005G020000, Potri.005G045200, Potri.005G079500, Potri.005G142600, Potri.005G178900, Potri.005G187400, Potri.005G218400, Potri.005G255300, Potri.005G259300, Potri.006G006300, Potri.006G044600, Potri.006G189200, Potri.006G193800, Potri.006G221800, Potri.006G235300, Potri.006G235400, Potri.007G087700,
Potri.007G091600, Potri.007G104100, Potri.008G009800, Potri.008G021900, Potri.008G040600, Potri.008G047200, Potri.008G059200, Potri.008G072700, Potri.008G101200, Potri.008G126800, Potri.008G153000, Potri.008G159500, Potri.008G166800, Potri.008G186100, Potri.008G198800, Potri.009G052600, Potri.009G112400, Potri.009G122200, Potri.009G122800, Potri.009G141600, Potri.010G011900, Potri.010G028500, Potri.010G074200, Potri.010G126000, Potri.010G160100,
Potri.010G184500, Potri.010G188500, Potri.010G229600, Potri.011G001100, Potri.011G086800, Potri.011G086900, Potri.012G018300, Potri.012G057100, Potri.013G053100, Potri.013G061600, Potri.013G094400, Potri.013G113100, Potri.013G117800, Potri.013G140100, Potri.014G048500, Potri.014G049200, Potri.014G070400, Potri.014G072600, Potri.014G099000, Potri.015G106000, Potri.016G036900, Potri.016G058100, Potri.016G105000, Potri.016G134900, Potri.017G125300,
Potri.018G062200, Potri.018G063200, Potri.018G065000, Potri.018G102100, Potri.018G112800, Potri.019G068400, Potri.019G083600, Potri.019G085100, Potri.T112800, Potri.T127900, Potri.T137300
